Pathway: Butanoate metabolism - Micromonospora sp. HM134
KEGG pathway mich00650
Organism: Micromonospora sp. HM134 (Prokaryotes > Bacteria > Actinomycetota > Micromonospora)
Genes are placed on KEGG's reference pathway by orthology. The organism may not use every step.
Class: Metabolism > Carbohydrate metabolism

[GABA (gamma-Aminobutyrate) shunt (module M00027, partly present)]
1) L-Glutamate => 4-Aminobutanoate. Reaction R00261. No gene is listed for this step.
2) 4-Aminobutanoate <=> Succinate semialdehyde. 4-Aminobutanoate + 2-Oxoglutarate <=> Succinate semialdehyde + L-Glutamate (R01648, EC 2.6.1.19). Catalysed by 4-aminobutyrate aminotransferase: FJK98_22625; 4-aminobutyrate aminotransferase / (S)-3-amino-2-methylpropionate transaminase / 5-aminovalerate transaminase: gabT (FJK98_05160).
3) Succinate semialdehyde => Succinate. Succinate semialdehyde + NAD+ + H2O <=> Succinate + NADH + H+ (R00713, EC 1.2.1.16). Catalysed by succinate-semialdehyde dehydrogenase / glutarate-semialdehyde dehydrogenase: FJK98_21340, FJK98_10165, FJK98_26815. Alternatively: Succinate semialdehyde + NADP+ + H2O <=> Succinate + NADPH + H+ (R00714, EC 1.2.1.16, 1.2.1.79). Catalysed by succinate-semialdehyde dehydrogenase / glutarate-semialdehyde dehydrogenase: FJK98_21340, FJK98_10165, FJK98_26815.

[Ketone body biosynthesis, acetyl-CoA => acetoacetate/3-hydroxybutyrate/acetone (module M00088, partly present)]
1) Acetyl-CoA <=> Acetoacetyl-CoA. 2 Acetyl-CoA <=> CoA + Acetoacetyl-CoA (R00238, EC 2.3.1.9). Catalysed by acetyl-CoA C-acetyltransferase: FJK98_20470, FJK98_26765, FJK98_00930, FJK98_04855.
2) Acetoacetyl-CoA + Acetyl-CoA => (S)-3-Hydroxy-3-methylglutaryl-CoA. (S)-3-Hydroxy-3-methylglutaryl-CoA + CoA <=> Acetyl-CoA + H2O + Acetoacetyl-CoA (R01978, EC 2.3.3.10). Catalysed by hydroxymethylglutaryl-CoA synthase: FJK98_20475.
3) (S)-3-Hydroxy-3-methylglutaryl-CoA => Acetoacetate + Acetyl-CoA. (S)-3-Hydroxy-3-methylglutaryl-CoA <=> Acetyl-CoA + Acetoacetate (R01360, EC 4.1.3.4). Catalysed by hydroxymethylglutaryl-CoA lyase: FJK98_11835, FJK98_00270.
4) Acetoacetate <=> (R)-3-Hydroxybutanoate. Reaction R01361. No gene is listed for this step.
5) From the product of step 3: Acetoacetate => Acetone. Reaction R01366. No gene is listed for this step.

[Further reactions]
* Acetoacetate => Acetoacetyl-CoA. ATP + Acetoacetate + CoA <=> AMP + Diphosphate + Acetoacetyl-CoA (R01357, EC 6.2.1.16). Catalysed by acetoacetyl-CoA synthetase: FJK98_05010.
* Succinate <=> Fumarate. Quinone + Succinate <=> Hydroquinone + Fumarate (R02164, EC 1.3.5.1). Catalysed by succinate dehydrogenase flavoprotein subunit: FJK98_28000, FJK98_10035; succinate dehydrogenase iron-sulfur subunit: FJK98_28005, FJK98_10030; succinate dehydrogenase cytochrome b subunit: FJK98_10040.
* Pyruvate => Acetyl-CoA. Acetyl-CoA + Formate <=> CoA + Pyruvate (R00212, EC 2.3.1.54). Catalysed by formate C-acetyltransferase: pflB (FJK98_11250).
* Pyruvate => (S)-2-Acetolactate. (S)-2-Acetolactate + CO2 <=> 2 Pyruvate (R00226, EC 2.2.1.6). Catalysed by acetolactate synthase I/II/III large subunit: FJK98_06880, FJK98_12755; acetolactate synthase I/III small subunit: ilvN (FJK98_06885).
* (R)-Acetoin <=> (R,R)-Butane-2,3-diol. (R,R)-Butane-2,3-diol + NAD+ <=> (R)-Acetoin + NADH + H+ (R02946, EC 1.1.1.4). Catalysed by (R,R)-butanediol dehydrogenase / meso-butanediol dehydrogenase / diacetyl reductase: FJK98_12885, FJK98_14905, FJK98_13400.
* Diacetyl => (R)-Acetoin. (R)-Acetoin + NAD+ <=> Diacetyl + NADH + H+ (R02855, EC 1.1.1.303). Catalysed by (R,R)-butanediol dehydrogenase / meso-butanediol dehydrogenase / diacetyl reductase: FJK98_12885, FJK98_14905, FJK98_13400.
* Pyruvate => Acetyl-CoA. 2 Reduced ferredoxin + Acetyl-CoA + CO2 + 2 H+ <=> 2 Oxidized ferredoxin + Pyruvate + CoA (R01196, EC 1.2.7.11). Catalysed by 2-oxoglutarate/2-oxoacid ferredoxin oxidoreductase subunit alpha: FJK98_09545, FJK98_03525; 2-oxoglutarate/2-oxoacid ferredoxin oxidoreductase subunit beta: FJK98_09550, FJK98_03520.
* Butanal => Butanoyl-CoA. Butanal + CoA + NAD+ <=> Butanoyl-CoA + NADH + H+ (R01172, EC 1.2.1.10). Catalysed by acetaldehyde dehydrogenase / alcohol dehydrogenase: adhE (FJK98_30100).
* Crotonoyl-CoA => Butanoyl-CoA. Butanoyl-CoA + NAD+ <=> Crotonoyl-CoA + NADH + H+ (R01171, EC 1.3.1.44). Catalysed by enoyl-[acyl-carrier protein] reductase / trans-2-enoyl-CoA reductase (NAD+): fabV (FJK98_03885).
* Crotonoyl-CoA <=> (S)-3-Hydroxybutanoyl-CoA. (S)-3-Hydroxybutanoyl-CoA <=> Crotonoyl-CoA + H2O (R03026, EC 4.2.1.150, 4.2.1.17). Catalysed by enoyl-CoA hydratase: FJK98_06650; short-chain-enoyl-CoA hydratase: FJK98_01050.
* (S)-3-Hydroxybutanoyl-CoA <=> Acetoacetyl-CoA. (S)-3-Hydroxybutanoyl-CoA + NADP+ <=> Acetoacetyl-CoA + NADPH + H+ (R01976, EC 1.1.1.157). Catalysed by 3-hydroxybutyryl-CoA dehydrogenase: FJK98_01045, FJK98_26805, FJK98_26850.
* 2-Hydroxyglutarate <=> 2-Hydroxyglutaryl-CoA. Acetyl-CoA + 2-Hydroxyglutarate <=> Acetate + 2-Hydroxyglutaryl-CoA (R04000, EC 2.8.3.12). Catalysed by glutaconate CoA-transferase, subunit A: FJK98_20625; glutaconate CoA-transferase, subunit B: FJK98_20620.
* meso-2,3-Butanediol <=> (S)-Acetoin. meso-2,3-Butanediol + NAD+ <=> (S)-Acetoin + NADH + H+ (R10504, EC 1.1.1.-). Catalysed by (R,R)-butanediol dehydrogenase / meso-butanediol dehydrogenase / diacetyl reductase: FJK98_12885, FJK98_14905, FJK98_13400.

[Compounds on the reference map, across all species]
Pyruvate; Acetyl-CoA; L-Glutamate; 2-Oxoglutarate; Succinate; Succinyl-CoA; Fumarate; Methanol; Butanoyl-CoA; Acetoacetate; Acetone; Succinate semialdehyde; Butanoic acid; Acetoacetyl-CoA; 4-Aminobutanoate; (S)-3-Hydroxy-3-methylglutaryl-CoA; (R)-Malate; Diacetyl; (R)-Acetoin; Crotonoyl-CoA; 4-Hydroxybutanoic acid; (R)-3-Hydroxybutanoate; (S)-3-Hydroxybutanoyl-CoA; Maleic acid; Butanal; (S)-Acetoin; Propan-2-ol; Vinylacetyl-CoA; Glutaconyl-1-CoA; Butanoylphosphate; 2-Hydroxyglutarate; (R,R)-Butane-2,3-diol; (S,S)-Butane-2,3-diol; 2-Hydroxyglutaryl-CoA; (R)-3-Hydroxybutanoyl-CoA; (R)-3-((R)-3-Hydroxybutanoyloxy)butanoate; (S)-2-Acetolactate; 1-Butanol; Poly-beta-hydroxybutyrate; 3-Butynoate; 3-Butyn-1-al; 3-Butyn-1-ol; 4-Hydroxybutyryl-CoA; Methyl acetate; meso-2,3-Butanediol; Propane; Butane

[Related pathways]
* Glycolysis / Gluconeogenesis; Citrate cycle (TCA cycle); Alanine, aspartate and glutamate metabolism; Arginine and proline metabolism; Pyruvate metabolism; Vitamin B6 metabolism; Biosynthesis of type II polyketide backbone
